anandamide biosynthesis II in Hypericibacter adhaerens
Subsystem of Hypericibacter-adhaerens (paromita98/RECONSTRUCTION-OF-GENOME-SCALE-METABOLIC-MODEL), a genome-scale metabolic model of Hypericibacter adhaerens. It holds 34 reactions.

- Acyl-CoA + 2-Acyl-sn-glycerol 3-phosphate → H+ + CoA + 1,2-diacyl-sn-glycerol 3-phosphate in the cytosol. Acyl-CoA:2-acyl-sn-glycerol-3-phosphate O-acyltransferase (EC 2.3.1.51), no gene assigned.
- Glycerol-3-phosphate + Acyl-CoA → CoA + 2-Acyl-sn-glycerol 3-phosphate in the cytosol. Acyl-CoA:sn-glycerol-3-phosphate 2-O-acyltransferase (EC 2.3.1.15), no gene assigned.
- H+ + Dodecanoyl-ACP + 1-dodecanoyl-sn-glycerol 3-phosphate → ACP + 1,2-didodecanoyl-sn-glycerol 3-phosphate in the cytosol. 1-tetradecanoyl-sn-glycerol 3-phosphate O-acyltransferase (n-C12:0) (EC 2.3.1.51), no gene assigned.
- H+ + Myristoyl-ACP + 1-tetradecanoyl-sn-glycerol 3-phosphate ⇌ ACP + 1,2-ditetradecanoyl-sn-glycerol 3-phosphate in the cytosol. 1-tetradecanoyl-sn-glycerol 3-phosphate O-acyltransferase (n-C14:0) (EC 2.3.1.51), no gene assigned.
- Glycerol-3-phosphate + Myristoyl-ACP ⇌ ACP + 1-tetradecanoyl-sn-glycerol 3-phosphate in the cytosol. glycerol-3-phosphate acyltransferase (C14:0) (EC 2.3.1.15), no gene assigned.
- H+ + Myristoyl-CoA + 1-tetradecanoyl-sn-glycerol 3-phosphate → CoA + 1,2-ditetradecanoyl-sn-glycerol 3-phosphate in the cytosol. myristoyl-1-acylglycerol-3-phosphate O-acyltransferase (EC 2.3.1.51), no gene assigned.
- Tetradecenoyl-ACP + 1-tetradec-7-enoyl-sn-glycerol 3-phosphate → ACP + 1,2-ditetradec-7-enoyl-sn-glycerol 3-phosphate in the cytosol. 1-tetradec-7-enoyl-sn-glycerol 3-phosphate O-acyltransferase (n-C14:1) (EC 2.3.1.51), no gene assigned.
- Palmitoyl-ACP + 1-hexadecanoyl-sn-glycerol 3-phosphate → ACP + 1,2-dihexadecanoyl-sn-glycerol 3-phosphate in the cytosol. 1-hexadecanoyl-sn-glycerol 3-phosphate O-acyltransferase (n-C16:0) (EC 2.3.1.51), no gene assigned.
- Hexadecenoyl-ACP + 1-hexadec-9-enoyl-sn-glycerol 3-phosphate → ACP + 1,2-dihexadec-9-enoyl-sn-glycerol 3-phosphate in the cytosol. 1-hexadec-7-enoyl-sn-glycerol 3-phosphate O-acyltransferase (n-C16:1) (EC 2.3.1.51), no gene assigned.
- H+ + Octadecanoyl-ACP + 1-octadecanoyl-sn-glycerol 3-phosphate → ACP + 1,2-dioctadecanoyl-sn-glycerol 3-phosphate in the cytosol. 1-octadecanoyl-sn-glycerol 3-phosphate O-acyltransferase (n-C18:0) (EC 2.3.1.51), no gene assigned.
- Octadecenoyl-ACP + 1-octadec-11-enoyl-sn-glycerol 3-phosphate → ACP + 1,2-dioctadec-11-enoyl-sn-glycerol 3-phosphate in the cytosol. 1-octadec-7-enoyl-sn-glycerol 3-phosphate O-acyltransferase (n-C18:1) (EC 2.3.1.51), no gene assigned.
- Glycerol-3-phosphate + Dodecanoyl-ACP → ACP + 1-dodecanoyl-sn-glycerol 3-phosphate in the cytosol. glycerol-3-phosphate acyltransferase (C12:0) (EC 2.3.1.15), no gene assigned.
- H+ + Glycerol-3-phosphate + Tetradecenoyl-ACP → ACP + 1-tetradec-7-enoyl-sn-glycerol 3-phosphate in the cytosol. glycerol-3-phosphate acyltransferase (C14:1) (EC 2.3.1.15), no gene assigned.
- H+ + Glycerol-3-phosphate + Palmitoyl-ACP → ACP + 1-hexadecanoyl-sn-glycerol 3-phosphate in the cytosol. glycerol-3-phosphate acyltransferase (C16:0) (EC 2.3.1.15), no gene assigned.
- CoA + 1-hexadecanoyl-sn-glycerol 3-phosphate → H+ + Glycerol-3-phosphate + Palmitoyl-CoA in the cytosol. glycerol-3-phosphate: acyl-coa acyltransferase (16:0) (EC 2.3.1.15), no gene assigned.
- H+ + Glycerol-3-phosphate + Hexadecenoyl-ACP → ACP + 1-hexadec-9-enoyl-sn-glycerol 3-phosphate in the cytosol. glycerol-3-phosphate acyltransferase (C16:1) (EC 2.3.1.15), no gene assigned.
- Glycerol-3-phosphate + Octadecanoyl-ACP → ACP + 1-octadecanoyl-sn-glycerol 3-phosphate in the cytosol. glycerol-3-phosphate acyltransferase (C18:0) (EC 2.3.1.15), no gene assigned.
- H+ + strcoa + 1-octadecanoyl-sn-glycerol 3-phosphate → CoA + 1,2-dioctadecanoyl-sn-glycerol 3-phosphate in the cytosol. stearoyl-1-acylglycerol-3-phosphate O-acyltransferase (EC 2.3.1.51), no gene assigned.
- H+ + Glycerol-3-phosphate + Octadecenoyl-ACP → ACP + 1-octadec-11-enoyl-sn-glycerol 3-phosphate in the cytosol. glycerol-3-phosphate acyltransferase (C18:1) (EC 2.3.1.15), no gene assigned.
- Glycerol-3-phosphate + Myristoyl-CoA → CoA + 1-tetradecanoyl-sn-glycerol 3-phosphate in the cytosol. myristoyl-glycerol-3-phosphate O-acyltransferase (EC 2.3.1.15), no gene assigned.
- Glycerol-3-phosphate + strcoa → CoA + 1-octadecanoyl-sn-glycerol 3-phosphate in the cytosol. acyl-CoA:sn-glycerol-3-phosphate 1-O-acyltransferase (EC 2.3.1.15), no gene assigned.
- Glycerol-3-phosphate + fa11coa → CoA + 1-isoheptadecanoyl-sn-glycerol 3-phosphate in the cytosol. isoheptadecanoyl-glycerol-3-phosphate O-acyltransferase (EC 2.3.1.15), no gene assigned.
- fa11coa + 1-isoheptadecanoyl-sn-glycerol 3-phosphate → H+ + CoA + 1,2-diisoheptadecanoyl-sn-glycerol 3-phosphate in the cytosol. isoheptadecanoyl-1-acylglycerol-3-phosphate O-acyltransferase (EC 2.3.1.51), no gene assigned.
- Glycerol-3-phosphate + fa12coa → CoA + 1-anteisoheptadecanoyl-sn-glycerol 3-phosphate in the cytosol. anteisoheptadecanoyl-glycerol-3-phosphate O-acyltransferase (EC 2.3.1.15), no gene assigned.
- fa12coa + 1-anteisoheptadecanoyl-sn-glycerol 3-phosphate → H+ + CoA + 1,2-dianteisoheptadecanoyl-sn-glycerol 3-phosphate in the cytosol. anteisoheptadecanoyl-1-acylglycerol-3-phosphate O-acyltransferase (EC 2.3.1.51), no gene assigned.
- Glycerol-3-phosphate + fa1coa → CoA + 1-isotetradecanoyl-sn-glycerol 3-phosphate in the cytosol. isotetradecanoyl-glycerol-3-phosphate O-acyltransferase (EC 2.3.1.15), no gene assigned.
- fa1coa + 1-isotetradecanoyl-sn-glycerol 3-phosphate → H+ + CoA + 1,2-diisotetradecanoyl-sn-glycerol 3-phosphate in the cytosol. isotetradecanoyl-1-acylglycerol-3-phosphate O-acyltransferase (EC 2.3.1.51), no gene assigned.
- Glycerol-3-phosphate + fa3coa → CoA + 1-isopentadecanoyl-sn-glycerol 3-phosphate in the cytosol. isopentadecanoyl-glycerol-3-phosphate O-acyltransferase (EC 2.3.1.15), no gene assigned.
- fa3coa + 1-isopentadecanoyl-sn-glycerol 3-phosphate → H+ + CoA + 1,2-diisopentadecanoyl-sn-glycerol 3-phosphate in the cytosol. isopentadecanoyl-1-acylglycerol-3-phosphate O-acyltransferase (EC 2.3.1.51), no gene assigned.
- Glycerol-3-phosphate + fa4coa → CoA + 1-anteisopentadecanoyl-sn-glycerol 3-phosphate in the cytosol. anteisopentadecanoyl-glycerol-3-phosphate O-acyltransferase (EC 2.3.1.15), no gene assigned.
- fa4coa + 1-anteisopentadecanoyl-sn-glycerol 3-phosphate → H+ + CoA + 1,2-dianteisopentadecanoyl-sn-glycerol 3-phosphate in the cytosol. anteisopentadecanoyl-1-acylglycerol-3-phosphate O-acyltransferase (EC 2.3.1.51), no gene assigned.
- Glycerol-3-phosphate + fa6coa → CoA + 1-isohexadecanoyl-sn-glycerol 3-phosphate in the cytosol. isohexadecanoyl-glycerol-3-phosphate O-acyltransferase (EC 2.3.1.15), no gene assigned.
- fa6coa + 1-isohexadecanoyl-sn-glycerol 3-phosphate → H+ + CoA + 1,2-diisohexadecanoyl-sn-glycerol 3-phosphate in the cytosol. isohexadecanoyl-1-acylglycerol-3-phosphate O-acyltransferase (EC 2.3.1.51), no gene assigned.
- Palmitoyl-CoA + 1-hexadecanoyl-sn-glycerol 3-phosphate → CoA + 1,2-dihexadecanoyl-sn-glycerol 3-phosphate in the cytosol. palmitoyl-1-acylglycerol-3-phosphate O-acyltransferase (EC 2.3.1.51), no gene assigned.